Polypeptide chain elongation in Flexilinea flocculi

Class: Protein biosynthesis. Proteins placed by automatic annotation (unreviewed entries).

Other members. Genes: efp (ATC1_12455, A0A0K8PB78)
